Organism: Bradyrhizobium cajani. Proteins placed by automatic annotation (unreviewed entries).

Sub-pathway: GMP from XMP (L-Gln route)
Step 1 of 1: GMP synthase (glutamine-hydrolyzing) (EC 6.3.5.2). Genes: guaA (GPL20_29065, A0A844TR99)
  XMP + L-glutamine + ATP + H2O = GMP + L-glutamate + AMP + diphosphate + 2 H(+) [RHEA:11680]

Pathway: GMP biosynthesis (purine metabolism) in Bradyrhizobium cajani.
